Aminoacyl-tRNA biosynthesis - Allocoprococcus comes
KEGG pathway ccom00970
Organism: Allocoprococcus comes (Prokaryotes > Bacteria > Clostridia > Allocoprococcus)
The steps and any description are KEGG's general ones. This genome's genes are matched to them by orthology.
Class: Genetic Information Processing > Translation

Reactions
- L-Tyrosine => L-Tyrosyl-tRNA(Tyr). ATP + L-Tyrosine + tRNA(Tyr) <=> AMP + Diphosphate + L-Tyrosyl-tRNA(Tyr) (R02918, EC 6.1.1.1). Catalysed by tyrosyl-tRNA synthetase: I6K69_05990.
- L-Alanine => L-Alanyl-tRNA. ATP + L-Alanine + tRNA(Ala) <=> AMP + Diphosphate + L-Alanyl-tRNA (R03038, EC 6.1.1.7). Catalysed by alanyl-tRNA synthetase: I6K69_03460, alaS (I6K69_16295).
- L-Arginine => L-Arginyl-tRNA(Arg). ATP + L-Arginine + tRNA(Arg) <=> AMP + Diphosphate + L-Arginyl-tRNA(Arg) (R03646, EC 6.1.1.19). Catalysed by arginyl-tRNA synthetase: argS (I6K69_03465).
- L-Aspartate => L-Aspartyl-tRNA(Asn). ATP + L-Aspartate + tRNA(Asn) <=> AMP + Diphosphate + L-Aspartyl-tRNA(Asn) (R03647, EC 6.1.1.23). Catalysed by nondiscriminating aspartyl-tRNA synthetase: aspS (I6K69_06180).
- L-Asparagine => L-Asparaginyl-tRNA(Asn). ATP + L-Asparagine + tRNA(Asn) <=> AMP + Diphosphate + L-Asparaginyl-tRNA(Asn) (R03648, EC 6.1.1.22). Catalysed by asparaginyl-tRNA synthetase: asnS (I6K69_09040).
- L-Asparaginyl-tRNA(Asn) => L-Aspartyl-tRNA(Asn). L-Asparaginyl-tRNA(Asn) + L-Glutamate + Orthophosphate + ADP <=> L-Aspartyl-tRNA(Asn) + L-Glutamine + ATP + H2O (R04212, EC 6.3.5.6). Catalysed by aspartyl-tRNA(Asn)/glutamyl-tRNA(Gln) amidotransferase subunit A: gatA (I6K69_06165); aspartyl-tRNA(Asn)/glutamyl-tRNA(Gln) amidotransferase subunit B: gatB (I6K69_06160); aspartyl-tRNA(Asn)/glutamyl-tRNA(Gln) amidotransferase subunit C: gatC (I6K69_06170).
- L-Cysteine => L-Cysteinyl-tRNA(Cys). ATP + L-Cysteine + tRNA(Cys) <=> AMP + Diphosphate + L-Cysteinyl-tRNA(Cys) (R03650, EC 6.1.1.16). Catalysed by cysteinyl-tRNA synthetase: I6K69_04250.
- L-Glutamine => Glutaminyl-tRNA. ATP + L-Glutamine + tRNA(Gln) <=> AMP + Diphosphate + Glutaminyl-tRNA (R03652, EC 6.1.1.18). Catalysed by glutaminyl-tRNA synthetase: I6K69_04225.
- Glutaminyl-tRNA => L-Glutamyl-tRNA(Gln). Glutaminyl-tRNA + L-Glutamate + Orthophosphate + ADP <=> L-Glutamyl-tRNA(Gln) + L-Glutamine + ATP + H2O (R03905, EC 6.3.5.7). Catalysed by aspartyl-tRNA(Asn)/glutamyl-tRNA(Gln) amidotransferase subunit A: gatA; aspartyl-tRNA(Asn)/glutamyl-tRNA(Gln) amidotransferase subunit B: gatB; aspartyl-tRNA(Asn)/glutamyl-tRNA(Gln) amidotransferase subunit C: gatC.
- Glycine => Glycyl-tRNA(Gly). ATP + Glycine + tRNA(Gly) <=> AMP + Diphosphate + Glycyl-tRNA(Gly) (R03654, EC 6.1.1.14). Catalysed by glycyl-tRNA synthetase: I6K69_14220.
- L-Histidine => L-Histidyl-tRNA(His). ATP + L-Histidine + tRNA(His) <=> AMP + Diphosphate + L-Histidyl-tRNA(His) (R03655, EC 6.1.1.21). Catalysed by histidyl-tRNA synthetase: hisS (I6K69_15380).
- L-Isoleucine => L-Isoleucyl-tRNA(Ile). ATP + L-Isoleucine + tRNA(Ile) <=> AMP + Diphosphate + L-Isoleucyl-tRNA(Ile) (R03656, EC 6.1.1.5). Catalysed by isoleucyl-tRNA synthetase: I6K69_10170.
- L-Leucine => L-Leucyl-tRNA. ATP + L-Leucine + tRNA(Leu) <=> AMP + Diphosphate + L-Leucyl-tRNA (R03657, EC 6.1.1.4). Catalysed by leucyl-tRNA synthetase: I6K69_15040.
- L-Lysine => L-Lysyl-tRNA. ATP + L-Lysine + tRNA(Lys) <=> AMP + Diphosphate + L-Lysyl-tRNA (R03658, EC 6.1.1.6). Catalysed by lysyl-tRNA synthetase, class II: lysS (I6K69_12090).
- L-Methionine => L-Methionyl-tRNA. ATP + L-Methionine + tRNA(Met) <=> AMP + Diphosphate + L-Methionyl-tRNA (R03659, EC 6.1.1.10). Catalysed by methionyl-tRNA synthetase: metG (I6K69_10625).
- L-Methionyl-tRNA + 10-Formyltetrahydrofolate <=> Tetrahydrofolate + N-Formylmethionyl-tRNA (R03940, EC 2.1.2.9). Catalysed by methionyl-tRNA formyltransferase: I6K69_14015.
- L-Phenylalanine => L-Phenylalanyl-tRNA(Phe). ATP + L-Phenylalanine + tRNA(Phe) <=> AMP + Diphosphate + L-Phenylalanyl-tRNA(Phe) (R03660, EC 6.1.1.20). Catalysed by phenylalanyl-tRNA synthetase alpha chain: pheS (I6K69_14715); phenylalanyl-tRNA synthetase beta chain: I6K69_14720.
- L-Proline => L-Prolyl-tRNA(Pro). ATP + L-Proline + tRNA(Pro) <=> AMP + Diphosphate + L-Prolyl-tRNA(Pro) (R03661, EC 6.1.1.15). Catalysed by prolyl-tRNA synthetase: I6K69_11845.
- L-Serine => L-Seryl-tRNA(Ser). ATP + L-Serine + tRNA(Ser) <=> AMP + Diphosphate + L-Seryl-tRNA(Ser) (R03662, EC 6.1.1.11). Catalysed by seryl-tRNA synthetase: serS (I6K69_09970).
- L-Threonine => L-Threonyl-tRNA(Thr). ATP + L-Threonine + tRNA(Thr) <=> AMP + Diphosphate + L-Threonyl-tRNA(Thr) (R03663, EC 6.1.1.3). Catalysed by threonyl-tRNA synthetase: thrS (I6K69_04180).
- L-Tryptophan => L-Tryptophanyl-tRNA(Trp). ATP + L-Tryptophan + tRNA(Trp) <=> AMP + Diphosphate + L-Tryptophanyl-tRNA(Trp) (R03664, EC 6.1.1.2). Catalysed by tryptophanyl-tRNA synthetase: trpS (I6K69_05800).
- L-Valine => L-Valyl-tRNA(Val). ATP + L-Valine + tRNA(Val) <=> AMP + Diphosphate + L-Valyl-tRNA(Val) (R03665, EC 6.1.1.9). Catalysed by valyl-tRNA synthetase: I6K69_13610.
- L-Aspartate => L-Aspartyl-tRNA(Asp). tRNA(Asp) + L-Aspartate + ATP <=> L-Aspartyl-tRNA(Asp) + Diphosphate + AMP (R05577, EC 6.1.1.12, 6.1.1.23). Catalysed by aspartyl-tRNA synthetase: aspS (I6K69_15385); nondiscriminating aspartyl-tRNA synthetase: aspS.
- L-Serine => L-Seryl-tRNA(Sec). ATP + L-Serine + tRNA(Sec) <=> AMP + Diphosphate + L-Seryl-tRNA(Sec) (R08218, EC 6.1.1.11). Catalysed by seryl-tRNA synthetase: serS.
- L-Seryl-tRNA(Sec) => L-Selenocysteinyl-tRNA(Sec). L-Seryl-tRNA(Sec) + Selenophosphoric acid <=> L-Selenocysteinyl-tRNA(Sec) + Orthophosphate (R08219, EC 2.9.1.1). Catalysed by L-seryl-tRNA(Ser) seleniumtransferase: I6K69_12430.

Other genes on the map
- I6K69_07250: tRNA-Ala [K14218]
- I6K69_08460: tRNA-Ala [K14218]
- I6K69_10115: tRNA-Ala [K14218]
- I6K69_07020: tRNA-Arg [K14219]
- I6K69_13055: tRNA-Arg [K14219]
- I6K69_07240: tRNA-Asn [K14220]
- I6K69_09095: tRNA-Asn [K14220]
- I6K69_07100: tRNA-Asp [K14221]
- I6K69_10125: tRNA-Asp [K14221]
- I6K69_09085: tRNA-Cys [K14222]
- I6K69_13065: tRNA-Gln [K14223]
- I6K69_07085: tRNA-Glu [K14224]
- I6K69_09090: tRNA-Glu [K14224]
- I6K69_09315: tRNA-Gly [K14225]
- I6K69_13050: tRNA-Gly [K14225]
- I6K69_13885: tRNA-Gly [K14225]
- I6K69_13060: tRNA-His [K14226]
- I6K69_07255: tRNA-Ile [K14227]
- I6K69_10110: tRNA-Ile [K14227]
- I6K69_03965: tRNA-Leu [K14228]
- I6K69_03970: tRNA-Leu [K14228]
- I6K69_00610: tRNA-Leu [K14228]
- I6K69_07110: tRNA-Leu [K14228]
- I6K69_09385: tRNA-Leu [K14228]
- I6K69_13075: tRNA-Leu [K14228]
- I6K69_10155: tRNA-Lys [K14229]
- I6K69_13070: tRNA-Lys [K14229]
- I6K69_09440: tRNA-Lys [K14229]
- I6K69_10145: tRNA-Met [K14230]
- I6K69_04275: tRNA-Met [K14230]
- I6K69_07095: tRNA-Ile [K14230]
- I6K69_13300: tRNA-Met [K14230]
- I6K69_10150: tRNA-Phe [K14231]
- I6K69_13045: tRNA-Pro [K14232]
- I6K69_06215: tRNA-Pro [K14232]
- I6K69_06225: tRNA-Pro [K14232]
- I6K69_09420: tRNA-Pro [K14232]
- I6K69_07270: tRNA-Ser [K14233]
- I6K69_07275: tRNA-Ser [K14233]
- I6K69_10095: tRNA-Ser [K14233]
- I6K69_03020: tRNA-Thr [K14234]
- I6K69_04230: tRNA-Thr [K14234]
- I6K69_07090: tRNA-Thr [K14234]
- I6K69_10135: tRNA-Thr [K14234]
- I6K69_09390: tRNA-Tyr [K14236]
- I6K69_10140: tRNA-Tyr [K14236]
- I6K69_04280: tRNA-Val [K14237]
- I6K69_07105: tRNA-Val [K14237]
- I6K69_10130: tRNA-Val [K14237]
- I6K69_13295: tRNA-Val [K14237]
- I6K69_12520: tRNA-Sec [K14238]
